AGORA2 Collinsella aerofaciens ERR2230102: Cholesterol metabolism
Organism: Collinsella aerofaciens ERR2230102
3 reactions and 1 gene.

1. Dimethylallyltranstransferase (DMATT), EC 2.5.1.1
   Dimethylallyl diphosphate + Isopentenyl diphosphate -> Geranyl diphosphate + Diphosphate  (cytosol)
   Rhea 22411; KEGG R01658; MetaNetX MNXR97512

2. Geranyltranstransferase (GRTT), EC 2.5.1.10
   Geranyl diphosphate + Isopentenyl diphosphate -> Farnesyl diphosphate + Diphosphate  (cytosol)
   Rhea 19364; KEGG R02003; MetaNetX MNXR99634

3. Farnesyltranstransferase (Trans, Trans, Cis-Geranylgeranyl Diphosphate-Generating) (FT), EC 2.5.1.-
   Farnesyl diphosphate + Isopentenyl diphosphate -> Diphosphate + trans,trans,cis-Geranylgeranyl diphosphate  (cytosol)
   Genes: ERR2230102.contigs.RAST.CDS.1567
   MetaNetX MNXR99666